Nitrate reduction (denitrification) in Psychrosphaera saromensis

Class: Nitrogen metabolism. Proteins placed by automatic annotation (unreviewed entries).

Sub-pathway: dinitrogen from nitrate
Step 2 of 4: nitrite reductase (NO-forming) (EC 1.7.2.1). Genes: BTO11_11310 (A0A2S7UWM9)
  nitric oxide + Fe(III)-[cytochrome c] + H2O = Fe(II)-[cytochrome c] + nitrite + 2 H(+) [RHEA:15233]
